Oxidoreductases: acting on paired donors, with incorporation or reduction of molecular oxygen. The oxygen incorporated need not be derived from O2 (EC 1.14) in the metabolic network rhea_YEAST of Saccharomyces cerevisiae (strain ATCC 204508 / S288c) (Baker's yeast)

- kynurenine 3-monooxygenase: NADP(+) + 3-hydroxy-L-kynurenine + H2O <=> NADPH + H(+) + L-kynurenine + O2 [generic compartment 1]. Genes: BNA4. EC 1.14.13.9
- sterol 22-desaturase: ergosta-5,7,22,24(28)-tetraen-3beta-ol + NADP(+) + 2 H2O <=> 5-dehydroepisterol + NADPH + H(+) + O2 [generic compartment 1]. Genes: ERG5. EC 1.14.19.41
- deoxyhypusine monooxygenase: [eIF5A protein]-deoxyhypusine + AH2 + O2 <=> [eIF5A protein]-hypusine + A + H2O [generic compartment 1]. Genes: LIA1. EC 1.14.99.29
- stearoyl-CoA 9-desaturase: 2 Fe(II)-[cytochrome b5] + octadecanoyl-CoA + O2 <=> 2 Fe(III)-[cytochrome b5] + (9Z)-octadecenoyl-CoA + 2 H2O [generic compartment 1]. Genes: OLE1. EC 1.14.19.1
- squalene monooxygenase: reduced [NADPH--hemoprotein reductase] + squalene + O2 <=> oxidized [NADPH--hemoprotein reductase] + (S)-2,3-epoxysqualene + H2O [generic compartment 1]. Genes: ERG1. EC 1.14.14.17
- sterol 14alpha-demethylase: 3 reduced [NADPH--hemoprotein reductase] + lanosterol + 3 O2 <=> 3 oxidized [NADPH--hemoprotein reductase] + formate + 4,4-dimethyl-5alpha-cholesta-8,14,24-trien-3beta-ol + 4 H2O [generic compartment 1]. Genes: ERG11. EC 1.14.14.154
- [histone H3]-dimethyl-L-lysine(36) demethylase: L-lysyl(36)-[histone H3] + 2 formaldehyde + 2 CO2 + 2 succinate <=> N(6),N(6)-dimethyl-L-lysyl(36)-[histone H3] + 2 2-oxoglutarate + 2 O2 [generic compartment 1]. Genes: JHD1. EC 1.14.11.27
- sphingolipid C4-monooxygenase: 2 Fe(II)-[cytochrome b5] + an N-acylsphinganine + O2 <=> 2 Fe(III)-[cytochrome b5] + an N-acyl-(4R)-4-hydroxysphinganine + H2O [generic compartment 1]. Genes: SUR2. EC 1.14.18.5
- dihydroceramide fatty acyl 2-hydroxylase: 2 Fe(II)-[cytochrome b5] + an N-(1,2-saturated acyl)sphinganine + O2 <=> 2 Fe(III)-[cytochrome b5] + an N-[(2'R)-hydroxyacyl]sphinganine + H2O [generic compartment 1]. Genes: SCS7. EC 1.14.18.7
- 4-hydroxysphinganine ceramide fatty acyl 2-hydroxylase: 2 Fe(II)-[cytochrome b5] + an N-(1,2 saturated acyl)-(4R)-hydroxysphinganine + O2 <=> 2 Fe(III)-[cytochrome b5] + an N-(2R-hydroxyacyl)-4R-hydroxysphinganine + H2O [generic compartment 1]. Genes: SCS7. EC 1.14.18.6
- Delta(7)-sterol 5(6)-desaturase: 2 Fe(II)-[cytochrome b5] + episterol + O2 <=> 2 Fe(III)-[cytochrome b5] + 5-dehydroepisterol + 2 H2O [generic compartment 1]. Genes: ERG3. EC 1.14.19.20
- 3-demethoxyubiquinol 3-hydroxylase: a 5-methoxy-2-methyl-3-(all-trans-polyprenyl)benzene-1,4-diol + AH2 + O2 <=> a 3-demethylubiquinol + A + H2O [generic compartment 1]. Genes: CAT5. EC 1.14.99.60
- sterol 14alpha-demethylase: 3 reduced [NADPH--hemoprotein reductase] + a 14alpha-methyl steroid + 3 O2 <=> 3 oxidized [NADPH--hemoprotein reductase] + a Delta(14) steroid + formate + 4 H2O [generic compartment 1]. Genes: ERG11. EC 1.14.14.154
- [histone H3]-trimethyl-L-lysine(4) demethylase: N(6),N(6),N(6)-trimethyl-L-lysyl(4)-[histone H3] + 3 2-oxoglutarate + 3 O2 <=> L-lysyl(4)-[histone H3] + 3 formaldehyde + 3 CO2 + 3 succinate [generic compartment 1]. Genes: JHD2. EC 1.14.11.67
- 2-hydroxy fatty acid dioxygenase: pentadecanoate + CO2 + H2O <=> (R)-2-hydroxyhexadecanoate + O2 [generic compartment 1]. Genes: MPO1. EC 1.14.18.12
- nitric oxide dioxygenase: 2 nitric oxide + NADH + 2 O2 <=> NAD(+) + H(+) + 2 nitrate [generic compartment 1]. Genes: YHB1. EC 1.14.12.17
- nitric oxide dioxygenase: 2 nitric oxide + NADPH + 2 O2 <=> NADP(+) + H(+) + 2 nitrate [generic compartment 1]. Genes: YHB1. EC 1.14.12.17
